EMBL GEMs Agromyces subbeticus DSM 16689: Glutamate metabolism
Organism: Agromyces subbeticus DSM 16689
4 reactions and 5 genes.
The model file names no subsystems; reactions are grouped by the subsystem or pathway that their identifiers have in BiGG, VMH, KEGG or MetaCyc, so a group may be only a fragment of its pathway.

1. Glutamine synthetase, EC 6.3.1.2
   ATP + L-Glutamate + Ammonium => ADP + L-Glutamine + H+ + Phosphate  (cytosol)
   Genes: WP_022894450.1

2. Glutamate synthase (NADPH), EC 1.4.1.13
   2-Oxoglutarate + L-Glutamine + H+ + NADPH => 2 L-Glutamate + NADP+  (cytosol)
   Genes: WP_022892006.1 and WP_051159184.1

3. Glutamate dehydrogenase  NAD, EC 1.4.1.4
   L-Glutamate + H2O + NAD+ => 2-Oxoglutarate + H+ + NADH + Ammonium  (cytosol)
   Genes: WP_022891421.1

4. Glutamate dehydrogenase (NADP), EC 1.4.1.4
   L-Glutamate + H2O + NADP+ <=> 2-Oxoglutarate + H+ + NADPH + Ammonium  (cytosol)
   Genes: WP_022891051.1 or WP_022891421.1

Genes: WP_022894450.1, WP_022891421.1, WP_022891051.1, WP_022892006.1, WP_051159184.1